Mycobactin biosynthesis in Mycobacterium bohemicum

Class: Siderophore biosynthesis. Proteins placed by automatic annotation (unreviewed entries).

Other members. Genes: AWB93_22055 (A0A1X1QWH5), AWB93_22075 (A0A1X1QWL7), AWB93_22060 (A0A1X1QXF6), AWB93_16695 (A0A1X1R0S0), AWB93_08015 (A0A1X1R6F5), AWB93_08020 (A0A1X1R6G8)
